L-proline biosynthesis in Phocicoccus pinnipedialis

Class: Amino-acid biosynthesis. Proteins placed by automatic annotation (unreviewed entries).

Sub-pathway: L-glutamate 5-semialdehyde from L-ornithine
Step 1 of 1: ornithine aminotransferase (EC 2.6.1.13). Genes: rocD2 (JEOPIN946_00651, A0A6V7R728)
  a 2-oxocarboxylate + L-ornithine = L-glutamate 5-semialdehyde + an L-alpha-amino acid [RHEA:13877]

Sub-pathway: L-proline from L-glutamate 5-semialdehyde
Step 1 of 1: pyrroline-5-carboxylate reductase (EC 1.5.1.2). Genes: proC (JEOPIN946_00837, A0A6V7RAZ6)
  L-proline + NAD(+) = (S)-1-pyrroline-5-carboxylate + NADH + 2 H(+) [RHEA:14105]
  L-proline + NADP(+) = (S)-1-pyrroline-5-carboxylate + NADPH + 2 H(+) [RHEA:14109]
